Glycerophospholipid metabolism in Anoxybacteroides amylolyticum

Class: Membrane lipid metabolism. Proteins placed by automatic annotation (unreviewed entries).

Member: glycerol-3-phosphate dehydrogenase [NAD(P)(+)] (EC 1.1.1.94); glycerol-3-phosphate dehydrogenase (NAD(+)) (EC 1.1.1.8). Genes: gpsA (GFC30_2418, A0A167TK76)
  sn-glycerol 3-phosphate + NAD(+) = dihydroxyacetone phosphate + NADH + H(+) [RHEA:11092]
  sn-glycerol 3-phosphate + NADP(+) = dihydroxyacetone phosphate + NADPH + H(+) [RHEA:11096]
Member: heptaprenylglyceryl phosphate synthase (EC 2.5.1.n9). Genes: pcrB (GFC30_711, A0A160F2M3)
  sn-glycerol 1-phosphate + all-trans-heptaprenyl diphosphate = 3-heptaprenyl-sn-glycero-1-phosphate + diphosphate [RHEA:33495]
